D-glycero-D-manno-heptose 7-phosphate biosynthesis in Pontibacter mucosus

Class: Carbohydrate biosynthesis. Proteins placed by automatic annotation (unreviewed entries).

Sub-pathway: D-glycero-alpha-D-manno-heptose 7-phosphate and D-glycero-beta-D-manno-heptose 7-phosphate from sedoheptulose 7-phosphate
Step 1 of 1: D-sedoheptulose-7-phosphate isomerase (EC 5.3.1.28). Genes: gmhA (C8N40_101700, A0A2T5YU75)
  2 D-sedoheptulose 7-phosphate = D-glycero-alpha-D-manno-heptose 7-phosphate + D-glycero-beta-D-manno-heptose 7-phosphate [RHEA:27489]
